LPS lipid A biosynthesis in Amycolatopsis rifamycinica

Class: Bacterial outer membrane biogenesis. Proteins placed by automatic annotation (unreviewed entries).

Member: glucosamine-1-phosphate N-acetyltransferase (EC 2.3.1.157); UDP-N-acetylglucosamine diphosphorylase (EC 2.7.7.23). Genes: glmU (DV20_35005, A0A066TQV3)
  alpha-D-glucosamine 1-phosphate + acetyl-CoA = N-acetyl-alpha-D-glucosamine 1-phosphate + CoA + H(+) [RHEA:13725]
  N-acetyl-alpha-D-glucosamine 1-phosphate + UTP + H(+) = UDP-N-acetyl-alpha-D-glucosamine + diphosphate [RHEA:13509]
